Pentose phosphate pathway in Chryseobacterium soldanellicola

Class: Carbohydrate degradation. Proteins placed by automatic annotation (unreviewed entries).

Sub-pathway: D-glyceraldehyde 3-phosphate and beta-D-fructose 6-phosphate from D-ribose 5-phosphate and D-xylulose 5-phosphate (non-oxidative stage)
Step 2 of 3: transaldolase (EC 2.2.1.2). Genes: tal (SAMN05421664_0417, A0A1H0Y144), tal (SAMN05421664_3346, A0A1H1FYW5)
  D-sedoheptulose 7-phosphate + D-glyceraldehyde 3-phosphate = D-erythrose 4-phosphate + beta-D-fructose 6-phosphate [RHEA:17053]

Sub-pathway: D-ribulose 5-phosphate from D-glucose 6-phosphate (oxidative stage)
Step 1 of 3: glucose-6-phosphate dehydrogenase (NADP(+)) (EC 1.1.1.49); glucose-6-phosphate dehydrogenase [NAD(P)(+)] (EC 1.1.1.363). Genes: zwf (SAMN05421664_1994, A0A1H1CJZ2)
  D-glucose 6-phosphate + NADP(+) = 6-phospho-D-glucono-1,5-lactone + NADPH + H(+) [RHEA:15841]
Step 2 of 3: 6-phosphogluconolactonase (EC 3.1.1.31). Genes: pgl (SAMN05421664_1995, A0A1H1CK06)
  6-phospho-D-glucono-1,5-lactone + H2O = 6-phospho-D-gluconate + H(+) [RHEA:12556]
Step 3 of 3: phosphogluconate dehydrogenase (NADP(+)-dependent, decarboxylating) (EC 1.1.1.44). Genes: SAMN05421664_1993 (A0A1H1CK29)
  6-phospho-D-gluconate + NADP(+) = D-ribulose 5-phosphate + CO2 + NADPH [RHEA:10116]
